Chondroitin sulfate biosynthesis in Phasianus colchicus

Class: Glycan metabolism. Proteins placed by automatic annotation (unreviewed entries).

Member: protein xylosyltransferase (EC 2.4.2.26). Genes: ENSPCLG00000011758.1 (A0A669Q3I2), XYLT1 (A0A669QEP8)
  L-seryl-[protein] + UDP-alpha-D-xylose = 3-O-(beta-D-xylosyl)-L-seryl-[protein] + UDP + H(+) [RHEA:50192]
